Organism: Thiothrix eikelboomii. Proteins placed by automatic annotation (unreviewed entries).

Member: S-methyl-5'-thioinosine phosphorylase (EC 2.4.2.44). Genes: SAMN02745130_00405 (A0A1T4VWN2)
  S-methyl-5'-thioinosine + phosphate = 5-(methylsulfanyl)-alpha-D-ribose 1-phosphate + hypoxanthine [RHEA:30643]

Pathway: purine nucleoside salvage (purine metabolism) in Thiothrix eikelboomii.
